# Sesquiterpenoid and triterpenoid biosynthesis - Triticum dicoccoides (wild emmer wheat)
KEGG pathway tdc00909
Organism: Triticum dicoccoides (wild emmer wheat) (Eukaryotes > Plants > Monocots > Grass family)
Genes are placed on KEGG's reference pathway by orthology. The organism may not use every step.
Class: Metabolism > Metabolism of terpenoids and polyketides

Sesquiterpenoids (C15 terpenoids) are a group of terpenoids consisting of three isoprene units. They are derive from farnesyl diphosphate (FPP) and can be cyclized to produce various skeletal structures. Sesquiterpenoid biosynthesis begins with the loss of diphosphate from FPP under the action of sesquiterpene synthesis enzymes, generating an allylic cation that is highly susceptible to intramolecular attacks. Cyclization of the farnesyl cation may take place onto either of the remaining double bonds with the result that 6-, 10-, or 11-membered rings may be formed. Many sesquiterpenoids have been isolated from plants, fungi, marine organisms, and Streptomyces species. This map shows a few examples of acyclic and cyclic sesquiterpenoids.

## Reactions
- trans,trans-Farnesyl diphosphate => Presqualene diphosphate. 2 trans,trans-Farnesyl diphosphate <=> Diphosphate + Presqualene diphosphate (R00702, EC 2.5.1.21). Catalysed by farnesyl-diphosphate farnesyltransferase: 119303656, 119312351.
- Presqualene diphosphate => Squalene. Presqualene diphosphate + NADPH + H+ <=> Diphosphate + Squalene + NADP+ (R02872, EC 2.5.1.21). Catalysed by farnesyl-diphosphate farnesyltransferase: 119303656, 119312351.
- Squalene => (S)-2,3-Epoxysqualene. Squalene + Oxygen + [Reduced NADPH---hemoprotein reductase] <=> (S)-2,3-Epoxysqualene + [Oxidized NADPH---hemoprotein reductase] + H2O (R02874, EC 1.14.14.17). Catalysed by squalene monooxygenase: 119285011, 119291116.
- (S)-2,3-Epoxysqualene <=> Achilleol B (R09908, EC 5.4.99.48). Catalysed by achilleol B synthase: 119284479, 119288449, 119290044, 119293087, 119315173, 119323019, 119323648, 119333936, 119340556, 119361867.
- trans,trans-Farnesyl diphosphate => (-)-Germacrene D. trans,trans-Farnesyl diphosphate <=> (-)-Germacrene D + Diphosphate (R07648, EC 4.2.3.75). Catalysed by (-)-germacrene D synthase: 119266613, 119279416, 119332759, 119345243, 119358730, 119366677.
- trans,trans-Farnesyl diphosphate => Humulene. trans,trans-Farnesyl diphosphate <=> Humulene + Diphosphate (R08373, EC 4.2.3.104). Catalysed by alpha-humulene/beta-caryophyllene synthase: 119345609.
- trans,trans-Farnesyl diphosphate => beta-Caryophyllene. trans,trans-Farnesyl diphosphate <=> beta-Caryophyllene + Diphosphate (R08541, EC 4.2.3.57). Catalysed by alpha-humulene/beta-caryophyllene synthase: 119345609.
- trans,trans-Farnesyl diphosphate => beta-Farnesene. trans,trans-Farnesyl diphosphate <=> beta-Farnesene + Diphosphate (R08695, EC 4.2.3.47). Catalysed by acyclic sesquiterpene synthase: 119356231, 119356232, 119365401, 119365402.
- trans,trans-Farnesyl diphosphate => (2E,6E)-Farnesol. trans,trans-Farnesyl diphosphate + H2O <=> (2E,6E)-Farnesol + Diphosphate (R08697, EC 3.1.7.6). Catalysed by acyclic sesquiterpene synthase: 119356231, 119356232, 119365401, 119365402.
- (2E,6E)-Farnesol => 2-trans,6-trans-Farnesal. (2E,6E)-Farnesol + NAD+ <=> 2-trans,6-trans-Farnesal + NADH + H+ (R10412, EC 1.1.1.354). Catalysed by NAD+-dependent farnesol dehydrogenase: 119288494, FLDH (119291687).
- trans,trans-Farnesyl diphosphate => (3R,6E)-Nerolidol. trans,trans-Farnesyl diphosphate + H2O <=> (3R,6E)-Nerolidol + Diphosphate (R09618, EC 4.2.3.49). Catalysed by acyclic sesquiterpene synthase: 119356231, 119356232, 119365401, 119365402.
- (S)-beta-Bisabolene <=> (S)-beta-Macrocarpene (R09625, EC 5.5.1.17). Catalysed by (S)-beta-macrocarpene synthase: 119267057.
